Fatty acid degradation - Pseudodesulfovibrio profundus
KEGG pathway pprf00071
Organism: Pseudodesulfovibrio profundus (Prokaryotes > Bacteria > Thermodesulfobacteriota > Pseudodesulfovibrio)
The steps and any description are KEGG's general ones. This genome's genes are matched to them by orthology.
Class: Metabolism > Lipid metabolism

## Reactions
- Hexadecanoic acid <=> Palmitoyl-CoA. ATP + Hexadecanoic acid + CoA <=> AMP + Palmitoyl-CoA + Diphosphate (R01280, EC 6.2.1.3). Catalysed by long-chain-fatty-acid---CoA ligase: lcfA (DPRO_1432), yngI (DPRO_3025), DPRO_2638.
- Primary alcohol <=> Aldehyde. Primary alcohol + NAD+ <=> Aldehyde + NADH + H+ (R00623, EC 1.1.1.1). Catalysed by alcohol dehydrogenase: yiaY (DPRO_0225).

## Compounds on the reference map, across all species
CoA; Acetyl-CoA; Aldehyde; Butanoyl-CoA; Palmitoyl-CoA; Fatty acid; Primary alcohol; Acyl-carrier protein; Hexadecanoic acid; Acetoacetyl-CoA; Reduced rubredoxin; Oxidized rubredoxin; Glutarate; Hexadecanal; Glutaryl-CoA; Long-chain fatty acid; 1-Hexadecanol; Crotonoyl-CoA; (S)-3-Hydroxybutanoyl-CoA; Alkane; Lauroyl-CoA; Octanoyl-CoA; Tetradecanoyl-CoA; L-Palmitoylcarnitine; 2-trans-Dodecenoyl-CoA; omega-Hydroxy fatty acid; (R)-3-Hydroxybutanoyl-CoA; alpha-Hydroxy fatty acid; (S)-3-Hydroxyhexadecanoyl-CoA; 3-Oxopalmitoyl-CoA; (S)-3-Hydroxytetradecanoyl-CoA; 3-Oxotetradecanoyl-CoA; (S)-3-Hydroxydodecanoyl-CoA; 3-Oxododecanoyl-CoA; (S)-Hydroxydecanoyl-CoA; 3-Oxodecanoyl-CoA; (S)-3-Hydroxyoctanoyl-CoA; 3-Oxooctanoyl-CoA; (S)-Hydroxyhexanoyl-CoA; 3-Oxohexanoyl-CoA; Hexanoyl-CoA; trans-Hex-2-enoyl-CoA; trans-Hexadec-2-enoyl-CoA; trans-Tetradec-2-enoyl-CoA; Decanoyl-CoA; trans-Dec-2-enoyl-CoA; trans-Oct-2-enoyl-CoA; trans,cis-Lauro-2,6-dienoyl-CoA; cis,cis-3,6-Dodecadienoyl-CoA; Long-chain acyl-[acyl-carrier protein]

## Modules complete in this genome
- beta-Oxidation, acyl-CoA synthesis (M00086)

## Related pathways
- Citrate cycle (TCA cycle); Fatty acid biosynthesis; Glycerolipid metabolism; Glyoxylate and dicarboxylate metabolism; Butanoate metabolism
